Organism: Halobacillus faecis. Proteins placed by automatic annotation (unreviewed entries).

Sub-pathway: D-glyceraldehyde 3-phosphate and acetaldehyde from 2-deoxy-alpha-D-ribose 1-phosphate
Step 2 of 2: deoxyribose-phosphate aldolase (EC 4.1.2.4). Genes: deoC (HFA01_02830, A0A511WNE0)
  2-deoxy-D-ribose 5-phosphate = D-glyceraldehyde 3-phosphate + acetaldehyde [RHEA:12821]

Pathway: 2-deoxy-D-ribose 1-phosphate degradation (carbohydrate degradation) in Halobacillus faecis.
